# beta-Alanine metabolism - Brucella ceti TE28753-12
KEGG pathway bcee00410
Organism: Brucella ceti TE28753-12 (Prokaryotes > Bacteria > Alphaproteobacteria > Brucella)
Derived from the reference map by orthology, which does not show that the pathway is active here.
Only part of this genome's gene assignments is listed here.
Class: Metabolism > Metabolism of other amino acids

Pyrimidine degradation, uracil => beta-alanine, thymine => 3-aminoisobutanoate (module M00046, complete in this genome):
Step 1: Uracil <=> 5,6-Dihydrouracil. 5,6-Dihydrouracil + NAD+ <=> Uracil + NADH + H+ (R00977, EC 1.3.1.1). Catalysed by dihydropyrimidine dehydrogenase (NAD+) subunit PreT: V568_101862; dihydropyrimidine dehydrogenase (NAD+) subunit PreA: V568_101863.
Step 2: 5,6-Dihydrouracil <=> 3-Ureidopropionate. 5,6-Dihydrouracil + H2O <=> 3-Ureidopropionate (R02269, EC 3.5.2.2). Catalysed by dihydropyrimidinase: hydA (V568_101868).
Step 3: 3-Ureidopropionate <=> beta-Alanine. 3-Ureidopropionate + H2O <=> beta-Alanine + CO2 + Ammonia (R00905, EC 3.5.1.6). Catalysed by beta-ureidopropionase / N-carbamoyl-L-amino-acid hydrolase: V568_101867.
Step 4: New starting compound: Thymine => (R)-5,6-Dihydrothymine. (R)-5,6-Dihydrothymine + NAD+ <=> Thymine + NADH + H+ (R11026, EC 1.3.1.1). Catalysed by dihydropyrimidine dehydrogenase (NAD+) subunit PreT: V568_101862; dihydropyrimidine dehydrogenase (NAD+) subunit PreA: V568_101863.
Step 5: (R)-5,6-Dihydrothymine => (R)-3-Ureidoisobutyrate. (R)-5,6-Dihydrothymine + H2O <=> (R)-3-Ureidoisobutyrate (R03055, EC 3.5.2.2). Catalysed by dihydropyrimidinase: hydA.
Step 6: (R)-3-Ureidoisobutyrate => (R)-3-Amino-2-methylpropanoate. (R)-3-Ureidoisobutyrate + H2O <=> (R)-3-Amino-2-methylpropanoate + CO2 + Ammonia (R04666, EC 3.5.1.6). Catalysed by beta-ureidopropionase / N-carbamoyl-L-amino-acid hydrolase: V568_101867.

Further reactions:
* Propenoyl-CoA <=> 3-Hydroxypropionyl-CoA. 3-Hydroxypropionyl-CoA <=> Propenoyl-CoA + H2O (R03045, EC 4.2.1.17). Catalysed by enoyl-CoA hydratase: V568_102214, V568_201146.
* 3-Oxopropanoate <=> beta-Alanine. L-Alanine + 3-Oxopropanoate <=> Pyruvate + beta-Alanine (R00907, EC 2.6.1.18). Catalysed by beta-alanine--pyruvate transaminase: V568_200412.
* beta-Alanine => Pantothenate. ATP + (R)-Pantoate + beta-Alanine <=> AMP + Diphosphate + Pantothenate (R02473, EC 6.3.2.1). Catalysed by pantoate--beta-alanine ligase: V568_101809.
* L-Aspartate => beta-Alanine. L-Aspartate <=> beta-Alanine + CO2 (R00489, EC 4.1.1.15). Catalysed by glutamate decarboxylase: gadB (V568_201023).
* 3-Aminopropanal => beta-Alanine. 3-Aminopropanal + NAD+ + H2O <=> beta-Alanine + NADH + H+ (R00904, EC 1.2.1.3). Catalysed by aldehyde dehydrogenase (NAD+): V568_200312, V568_200677.
* 4-Aminobutyraldehyde => 4-Aminobutanoate. 4-Aminobutyraldehyde + NAD+ + H2O <=> 4-Aminobutanoate + NADH + H+ (R02549, EC 1.2.1.3). Catalysed by aldehyde dehydrogenase (NAD+): V568_200312, V568_200677.

Modules complete in this genome:
* Pyrimidine degradation, uracil => beta-alanine, thymine => 3-aminoisobutanoate (M00046)
